Tetrahydrofolate interconversion in Comamonas suwonensis

Class: One-carbon metabolism. Proteins placed by automatic annotation (unreviewed entries).

Member: methylenetetrahydrofolate reductase (NADH) (EC 1.5.1.54); methylenetetrahydrofolate reductase [NAD(P)H] (EC 1.5.1.20). Genes: metF (HF327_014330, A0A843BF36)
  (6S)-5-methyl-5,6,7,8-tetrahydrofolate + NAD(+) = (6R)-5,10-methylene-5,6,7,8-tetrahydrofolate + NADH + H(+) [RHEA:19821]
